Aminoacyl-tRNA biosynthesis - Thermodesulfobacterium geofontis
KEGG pathway top00970
Organism: Thermodesulfobacterium geofontis (Prokaryotes > Bacteria > Thermodesulfobacteriota > Thermodesulfobacterium)
Genes are placed on KEGG's reference pathway by orthology. The organism may not use every step.
Class: Genetic Information Processing > Translation

## Reactions
* L-Tyrosine => L-Tyrosyl-tRNA(Tyr). ATP + L-Tyrosine + tRNA(Tyr) <=> AMP + Diphosphate + L-Tyrosyl-tRNA(Tyr) (R02918, EC 6.1.1.1). Catalysed by tyrosyl-tRNA synthetase: TOPB45_1455.
* L-Alanine => L-Alanyl-tRNA. ATP + L-Alanine + tRNA(Ala) <=> AMP + Diphosphate + L-Alanyl-tRNA (R03038, EC 6.1.1.7). Catalysed by alanyl-tRNA synthetase: TOPB45_0619.
* L-Arginine => L-Arginyl-tRNA(Arg). ATP + L-Arginine + tRNA(Arg) <=> AMP + Diphosphate + L-Arginyl-tRNA(Arg) (R03646, EC 6.1.1.19). Catalysed by arginyl-tRNA synthetase: TOPB45_1528.
* L-Asparaginyl-tRNA(Asn) => L-Aspartyl-tRNA(Asn). L-Asparaginyl-tRNA(Asn) + L-Glutamate + Orthophosphate + ADP <=> L-Aspartyl-tRNA(Asn) + L-Glutamine + ATP + H2O (R04212, EC 6.3.5.6). Catalysed by aspartyl-tRNA(Asn)/glutamyl-tRNA(Gln) amidotransferase subunit A: TOPB45_0597; aspartyl-tRNA(Asn)/glutamyl-tRNA(Gln) amidotransferase subunit B: TOPB45_1517; aspartyl-tRNA(Asn)/glutamyl-tRNA(Gln) amidotransferase subunit C: TOPB45_0596.
* L-Cysteine => L-Cysteinyl-tRNA(Cys). ATP + L-Cysteine + tRNA(Cys) <=> AMP + Diphosphate + L-Cysteinyl-tRNA(Cys) (R03650, EC 6.1.1.16). Catalysed by cysteinyl-tRNA synthetase: TOPB45_0265, TOPB45_0721.
* Glutaminyl-tRNA => L-Glutamyl-tRNA(Gln). Glutaminyl-tRNA + L-Glutamate + Orthophosphate + ADP <=> L-Glutamyl-tRNA(Gln) + L-Glutamine + ATP + H2O (R03905, EC 6.3.5.7). Catalysed by aspartyl-tRNA(Asn)/glutamyl-tRNA(Gln) amidotransferase subunit A: TOPB45_0597; aspartyl-tRNA(Asn)/glutamyl-tRNA(Gln) amidotransferase subunit B: TOPB45_1517; aspartyl-tRNA(Asn)/glutamyl-tRNA(Gln) amidotransferase subunit C: TOPB45_0596.
* Glycine => Glycyl-tRNA(Gly). ATP + Glycine + tRNA(Gly) <=> AMP + Diphosphate + Glycyl-tRNA(Gly) (R03654, EC 6.1.1.14). Catalysed by glycyl-tRNA synthetase alpha chain: TOPB45_1283; glycyl-tRNA synthetase beta chain: TOPB45_1284.
* L-Histidine => L-Histidyl-tRNA(His). ATP + L-Histidine + tRNA(His) <=> AMP + Diphosphate + L-Histidyl-tRNA(His) (R03655, EC 6.1.1.21). Catalysed by histidyl-tRNA synthetase: TOPB45_0376.
* L-Isoleucine => L-Isoleucyl-tRNA(Ile). ATP + L-Isoleucine + tRNA(Ile) <=> AMP + Diphosphate + L-Isoleucyl-tRNA(Ile) (R03656, EC 6.1.1.5). Catalysed by isoleucyl-tRNA synthetase: TOPB45_0902.
* L-Leucine => L-Leucyl-tRNA. ATP + L-Leucine + tRNA(Leu) <=> AMP + Diphosphate + L-Leucyl-tRNA (R03657, EC 6.1.1.4). Catalysed by leucyl-tRNA synthetase: TOPB45_1433.
* L-Lysine => L-Lysyl-tRNA. ATP + L-Lysine + tRNA(Lys) <=> AMP + Diphosphate + L-Lysyl-tRNA (R03658, EC 6.1.1.6). Catalysed by lysyl-tRNA synthetase, class II: TOPB45_1576.
* L-Methionine => L-Methionyl-tRNA. ATP + L-Methionine + tRNA(Met) <=> AMP + Diphosphate + L-Methionyl-tRNA (R03659, EC 6.1.1.10). Catalysed by methionyl-tRNA synthetase: TOPB45_1186.
* L-Methionyl-tRNA + 10-Formyltetrahydrofolate <=> Tetrahydrofolate + N-Formylmethionyl-tRNA (R03940, EC 2.1.2.9). Catalysed by methionyl-tRNA formyltransferase: TOPB45_1007.
* L-Phenylalanine => L-Phenylalanyl-tRNA(Phe). ATP + L-Phenylalanine + tRNA(Phe) <=> AMP + Diphosphate + L-Phenylalanyl-tRNA(Phe) (R03660, EC 6.1.1.20). Catalysed by phenylalanyl-tRNA synthetase alpha chain: TOPB45_0545; phenylalanyl-tRNA synthetase beta chain: TOPB45_0544.
* L-Proline => L-Prolyl-tRNA(Pro). ATP + L-Proline + tRNA(Pro) <=> AMP + Diphosphate + L-Prolyl-tRNA(Pro) (R03661, EC 6.1.1.15). Catalysed by prolyl-tRNA synthetase: TOPB45_0563.
* L-Serine => L-Seryl-tRNA(Ser). ATP + L-Serine + tRNA(Ser) <=> AMP + Diphosphate + L-Seryl-tRNA(Ser) (R03662, EC 6.1.1.11). Catalysed by seryl-tRNA synthetase: TOPB45_1626.
* L-Threonine => L-Threonyl-tRNA(Thr). ATP + L-Threonine + tRNA(Thr) <=> AMP + Diphosphate + L-Threonyl-tRNA(Thr) (R03663, EC 6.1.1.3). Catalysed by threonyl-tRNA synthetase: TOPB45_0688.
* L-Tryptophan => L-Tryptophanyl-tRNA(Trp). ATP + L-Tryptophan + tRNA(Trp) <=> AMP + Diphosphate + L-Tryptophanyl-tRNA(Trp) (R03664, EC 6.1.1.2). Catalysed by tryptophanyl-tRNA synthetase: TOPB45_1131.
* L-Valine => L-Valyl-tRNA(Val). ATP + L-Valine + tRNA(Val) <=> AMP + Diphosphate + L-Valyl-tRNA(Val) (R03665, EC 6.1.1.9). Catalysed by valyl-tRNA synthetase: TOPB45_1037.
* L-Aspartate => L-Aspartyl-tRNA(Asp). tRNA(Asp) + L-Aspartate + ATP <=> L-Aspartyl-tRNA(Asp) + Diphosphate + AMP (R05577, EC 6.1.1.12). Catalysed by aspartyl-tRNA synthetase: TOPB45_1293.
* L-Glutamate => L-Glutamyl-tRNA(Glu). tRNA(Glu) + L-Glutamate + ATP <=> L-Glutamyl-tRNA(Glu) + Diphosphate + AMP (R05578, EC 6.1.1.17). Catalysed by glutamyl-tRNA synthetase: TOPB45_1082.
* L-Serine => L-Seryl-tRNA(Sec). ATP + L-Serine + tRNA(Sec) <=> AMP + Diphosphate + L-Seryl-tRNA(Sec) (R08218, EC 6.1.1.11). Catalysed by seryl-tRNA synthetase: TOPB45_1626.
* L-Seryl-tRNA(Sec) => L-Selenocysteinyl-tRNA(Sec). L-Seryl-tRNA(Sec) + Selenophosphoric acid <=> L-Selenocysteinyl-tRNA(Sec) + Orthophosphate (R08219, EC 2.9.1.1). Catalysed by L-seryl-tRNA(Ser) seleniumtransferase: TOPB45_1560.

## Other genes on the map
* TOPB45_R0010: tRNA-Ala [K14218]
* TOPB45_R0013: tRNA-Ala [K14218]
* TOPB45_R0045: tRNA-Ala [K14218]
* TOPB45_R0014: tRNA-Arg [K14219]
* TOPB45_R0035: tRNA-Arg [K14219]
* TOPB45_R0042: tRNA-Arg [K14219]
* TOPB45_R0047: tRNA-Arg [K14219]
* TOPB45_R0031: tRNA-Asn [K14220]
* TOPB45_R0033: tRNA-Asp [K14221]
* TOPB45_R0044: tRNA-Cys [K14222]
* TOPB45_R0017: tRNA-Gln [K14223]
* TOPB45_R0024: tRNA-Gln [K14223]
* TOPB45_R0027: tRNA-Glu [K14224]
* TOPB45_R0051: tRNA-Glu [K14224]
* TOPB45_R0004: tRNA-Gly [K14225]
* TOPB45_R0046: tRNA-Gly [K14225]
* TOPB45_R0049: tRNA-Gly [K14225]
* TOPB45_R0036: tRNA-His [K14226]
* TOPB45_R0011: tRNA-Ile [K14227]
* TOPB45_R0001: tRNA-Leu [K14228]
* TOPB45_R0015: tRNA-Leu [K14228]
* TOPB45_R0028: tRNA-Leu [K14228]
* TOPB45_R0029: tRNA-Leu [K14228]
* TOPB45_R0037: tRNA-Leu [K14228]
* TOPB45_R0025: tRNA-Lys [K14229]
* TOPB45_R0050: tRNA-Lys [K14229]
* TOPB45_R0041: tRNA-Met [K14230]
* TOPB45_R0043: tRNA-Met [K14230]
* TOPB45_R0052: tRNA-Met [K14230]
* TOPB45_R0034: tRNA-Phe [K14231]
* TOPB45_R0007: tRNA-Pro [K14232]
* TOPB45_R0038: tRNA-Pro [K14232]
* TOPB45_R0039: tRNA-Pro [K14232]
* TOPB45_R0018: tRNA-Ser [K14233]
* TOPB45_R0021: tRNA-Ser [K14233]
* TOPB45_R0023: tRNA-Ser [K14233]
* TOPB45_R0040: tRNA-Ser [K14233]
* TOPB45_R0003: tRNA-Thr [K14234]
* TOPB45_R0016: tRNA-Thr [K14234]
* TOPB45_R0022: tRNA-Thr [K14234]
* TOPB45_R0002: tRNA-Trp [K14235]
* TOPB45_R0005: tRNA-Tyr [K14236]
* TOPB45_R0006: tRNA-Val [K14237]
* TOPB45_R0030: tRNA-Val [K14237]
* TOPB45_R0032: tRNA-Val [K14237]
* TOPB45_R0020: tRNA-Sec [K14238]
